A KEGG organism pathway
Organism: Chroococcidiopsis thermalis (Prokaryotes > Bacteria > Cyanobacteriota > Chroococcidiopsis)
The steps and any description are KEGG's general ones. This genome's genes are matched to them by orthology.

Reaction sequence 1 (genes listed for only part of it)
1) GTP => 2,5-Diamino-6-(5-phospho-D-ribosylamino)pyrimidin-4(3H)-one. GTP + 4 H2O <=> Formate + 2,5-Diamino-6-(5-phospho-D-ribosylamino)pyrimidin-4(3H)-one + 2 Orthophosphate (R00425, EC 3.5.4.25). Catalysed by 3,4-dihydroxy 2-butanone 4-phosphate synthase / GTP cyclohydrolase II: Chro_4461.
2) 2,5-Diamino-6-(5-phospho-D-ribosylamino)pyrimidin-4(3H)-one => 5-Amino-6-(5'-phosphoribosylamino)uracil. 2,5-Diamino-6-(5-phospho-D-ribosylamino)pyrimidin-4(3H)-one + H2O <=> 5-Amino-6-(5'-phosphoribosylamino)uracil + Ammonia (R03459, EC 3.5.4.26). Catalysed by diaminohydroxyphosphoribosylaminopyrimidine deaminase / 5-amino-6-(5-phosphoribosylamino)uracil reductase: Chro_4061.
3) 5-Amino-6-(5'-phosphoribosylamino)uracil => 5-Amino-6-(5'-phospho-D-ribitylamino)uracil. 5-Amino-6-(5'-phospho-D-ribitylamino)uracil + NADP+ <=> 5-Amino-6-(5'-phosphoribosylamino)uracil + NADPH + H+ (R03458, EC 1.1.1.193). Catalysed by diaminohydroxyphosphoribosylaminopyrimidine deaminase / 5-amino-6-(5-phosphoribosylamino)uracil reductase: Chro_4061.
4) 5-Amino-6-(5'-phospho-D-ribitylamino)uracil => 5-Amino-6-(1-D-ribitylamino)uracil. Reaction R07280. No gene is listed for this step.
5) New starting compound: D-Ribulose 5-phosphate => L-3,4-Dihydroxybutan-2-one 4-phosphate. D-Ribulose 5-phosphate <=> L-3,4-Dihydroxybutan-2-one 4-phosphate + Formate (R07281, EC 4.1.99.12). Catalysed by 3,4-dihydroxy 2-butanone 4-phosphate synthase / GTP cyclohydrolase II: Chro_4461.
6) 5-Amino-6-(1-D-ribitylamino)uracil + L-3,4-Dihydroxybutan-2-one 4-phosphate => 6,7-Dimethyl-8-(D-ribityl)lumazine. 5-Amino-6-(1-D-ribitylamino)uracil + L-3,4-Dihydroxybutan-2-one 4-phosphate <=> 6,7-Dimethyl-8-(D-ribityl)lumazine + 2 H2O + Orthophosphate (R04457, EC 2.5.1.78). Catalysed by 6,7-dimethyl-8-ribityllumazine synthase: Chro_4135.
7) 6,7-Dimethyl-8-(D-ribityl)lumazine => Riboflavin. 2 6,7-Dimethyl-8-(D-ribityl)lumazine <=> Riboflavin + 5-Amino-6-(1-D-ribitylamino)uracil (R00066, EC 2.5.1.9). Catalysed by riboflavin synthase: Chro_0979.
8) Riboflavin => FMN. ATP + Riboflavin <=> ADP + FMN (R00549, EC 2.7.1.26). Catalysed by riboflavin kinase / FMN adenylyltransferase: Chro_2066.
9) FMN => FAD. ATP + FMN <=> Diphosphate + FAD (R00161, EC 2.7.7.2). Catalysed by riboflavin kinase / FMN adenylyltransferase: Chro_2066.

Further reactions
- Dimethylallyl phosphate + Reduced FMN => Prenylated FMNH2. Dimethylallyl phosphate + Reduced FMN <=> Prenylated FMNH2 + Orthophosphate (R11225, EC 2.5.1.129). Catalysed by flavin prenyltransferase: Chro_4885.
- Dimethylallyl diphosphate => Dimethylallyl phosphate. Dimethylallyl diphosphate + H2O <=> Dimethylallyl phosphate + Orthophosphate (R12896, EC 3.6.1.-). Catalysed by ADP-ribose diphosphatase: Chro_0346.

Name of this pathway: Riboflavin metabolism - Chroococcidiopsis thermalis
KEGG pathway cthe00740
Class: Metabolism > Metabolism of cofactors and vitamins
